Organism: Tritonibacter multivorans. Proteins placed by automatic annotation (unreviewed entries).

Member: apolipoprotein N-acyltransferase (EC 2.3.1.269). Genes: lnt (TRM7557_00546, A0A0N7LYT5)
  N-terminal S-1,2-diacyl-sn-glyceryl-L-cysteinyl-[lipoprotein] + a glycerophospholipid = N-acyl-S-1,2-diacyl-sn-glyceryl-L-cysteinyl-[lipoprotein] + a 2-acyl-sn-glycero-3-phospholipid + H(+) [RHEA:48228]

Pathway: lipoprotein biosynthesis (N-acyl transfer) (protein modification) in Tritonibacter multivorans.
